Pathway: Styrene degradation - Streptomyces sediminicola SCSIO 75703
KEGG pathway ssel00643
Organism: Streptomyces sediminicola SCSIO 75703
Derived from the reference map by orthology, which does not show that the pathway is active here.
Only part of this genome's gene assignments is listed here.
Class: Metabolism > Xenobiotics biodegradation and metabolism

[Reactions]
* Homogentisate => 4-Maleylacetoacetate. Homogentisate + Oxygen <=> 4-Maleylacetoacetate (R02519, EC 1.13.11.5). Catalysed by homogentisate 1,2-dioxygenase: hmgA (VM636_24135).
* 4-Fumarylacetoacetate => Fumarate + Acetoacetate. Acetoacetate + Fumarate <=> 4-Fumarylacetoacetate + H2O (R01364, EC 3.7.1.2). Catalysed by fumarylacetoacetase: fahA (VM636_12625).
